One subsystem of Gut microbiome atlas model msp_1844, a genome-scale metabolic model of unclassified Phascolarctobacterium (metagenomic species pangenome msp_1844): 17 reactions.
The model file names no subsystems; reactions are grouped by the subsystem or pathway that their identifiers have in BiGG, VMH, KEGG or MetaCyc, so a group may be only a fragment of its pathway.

- L-Serine + indol => H2O + L-Tryptophan in the cytosol. L-Serine hydro-lyase (adding indoleglycerol-phosphate) (EC 4.2.1.20), no gene assigned.
- H+ + Pretyrosine => H2O + CO2 + L-Phenylalanine in the cytosol. L-Arogenate hydro-lyase (decarboxylating) (EC 4.2.1.51, 4.2.1.91), no gene assigned.
- Oxaloacetate + Pretyrosine <=> L-Aspartate + Prephenate in the cytosol. L-Aspartate:2-oxoglutarate aminotransferase (EC 2.6.1.57, 2.6.1.78), no gene assigned.
- H+ + Prephenate => H2O + CO2 + Phenylpyruvate in the cytosol. Prephenate hydro-lyase (decarboxylating) (EC 4.2.1.51, 4.2.1.91), no gene assigned.
- NAD + Prephenate => NADH + CO2 + p-hydroxyphenylpyruvate in the cytosol. Prephenate:NAD+ oxidoreductase(decarboxylating) (EC 1.3.1.12, 1.3.1.43, 1.3.1.52), no gene assigned.
- H2O + Phosphoenolpyruvate + D-Erythrose4-phosphate => Phosphate + H+ + DAHP in the cytosol. Phosphoenolpyruvate:D-erythrose-4-phosphate (EC 2.5.1.54, 4.1.2.15), no gene assigned.
- DAHP => Phosphate + H+ + 5-Dehydroquinate in the cytosol. 2-Dehydro-3-deoxy-D-arabino-heptonate 7-phosphate phosphate-lyase (EC 4.2.3.4, 4.6.1.3), no gene assigned.
- 5-Dehydroquinate => H2O + 3-Dehydroshikimate in the cytosol. 3-Dehydroquinate hydro-lyase (EC 4.2.1.10), no gene assigned.
- NADP + Shikimate <=> NADPH + H+ + 3-Dehydroshikimate in the cytosol. Shikimate:NADP+ 5-oxidoreductase (EC 1.1.1.25, 1.1.1.282), no gene assigned.
- Glyceraldehyde3-phosphate + indol => Indoleglycerol phosphate in the cytosol. (1S,2R)-1-C-(indol-3-yl)glycerol 3-phosphate (EC 4.1.2.8, 4.2.1.20), no gene assigned.
- ATP + Shikimate => ADP + 3-phosphoshikimate in the cytosol. ATP:shikimate 3-phosphotransferase (EC 2.7.1.71), no gene assigned.
- Phosphoenolpyruvate + 3-phosphoshikimate <=> Phosphate + H+ + 5-O--1-Carboxyvinyl-3-phosphoshikimate in the cytosol. Phosphoenolpyruvate:3-phosphoshikimate (EC 2.5.1.19), no gene assigned.
- 5-O--1-Carboxyvinyl-3-phosphoshikimate => Phosphate + H+ + Chorismate in the cytosol. 5-O-(1-Carboxyvinyl)-3-phosphoshikimate phosphate-lyase (EC 4.2.3.5), no gene assigned.
- NH3 + Chorismate => H2O + Pyruvate + H+ + Anthranilate in the cytosol. Chorismate pyruvate-lyase (amino-accepting) (EC 4.1.3.27), no gene assigned.
- Anthranilate + PRPP => PPi + N-5-phosphoribosyl-anthranilate in the cytosol. N-(5-Phospho-D-ribosyl)anthranilate:pyrophosphate (EC 2.4.2.18), no gene assigned.
- L-Glutamine + Chorismate => Pyruvate + L-Glutamate + H+ + Anthranilate in the cytosol. Chorismate pyruvate-lyase (amino-accepting) (EC 4.1.3.27), no gene assigned.
- Chorismate => Prephenate in the cytosol. Chorismate pyruvatemutase (EC 5.4.99.5), no gene assigned.

Subsystem: Phenylalanine, tyrosine and tryptophan biosynthesis